# Purine metabolism - Rickettsia tillamookensis
KEGG pathway rtl00230
Organism: Rickettsia tillamookensis (Prokaryotes > Bacteria > Alphaproteobacteria > Rickettsia)
The steps and any description are KEGG's general ones. This genome's genes are matched to them by orthology.
Class: Metabolism > Nucleotide metabolism

Deoxyribonucleotide biosynthesis, ADP/GDP/CDP/UDP => dATP/dGTP/dCTP/dUTP (module M00053, complete in this genome):
(1) ADP => dADP. dADP + Thioredoxin disulfide + H2O <=> Thioredoxin + ADP (R02017, EC 1.17.4.1). Catalysed by ribonucleoside-diphosphate reductase alpha chain: nrdZ (H6P87_00666); ribonucleoside-diphosphate reductase beta chain: nrdB (H6P87_00669).
(2) dADP <=> dATP. ATP + dADP <=> ADP + dATP (R01137, EC 2.7.4.6). Catalysed by nucleoside-diphosphate kinase: ndk (H6P87_00086).
(3) New starting compound: GDP => dGDP. dGDP + Thioredoxin disulfide + H2O <=> GDP + Thioredoxin (R02019, EC 1.17.4.1). Catalysed by ribonucleoside-diphosphate reductase alpha chain: nrdZ; ribonucleoside-diphosphate reductase beta chain: nrdB.
(4) dGDP <=> dGTP. ATP + dGDP <=> ADP + dGTP (R01857, EC 2.7.4.6). Catalysed by nucleoside-diphosphate kinase: ndk.
(5) New starting compound: CDP => dCDP. dCDP + Thioredoxin disulfide + H2O <=> Thioredoxin + CDP (R02024, EC 1.17.4.1). Catalysed by ribonucleoside-diphosphate reductase alpha chain: nrdZ; ribonucleoside-diphosphate reductase beta chain: nrdB.
(6) dCDP => dCTP. ATP + dCDP <=> ADP + dCTP (R02326, EC 2.7.4.6). Catalysed by nucleoside-diphosphate kinase: ndk.
(7) New starting compound: UDP => dUDP. dUDP + Thioredoxin disulfide + H2O <=> Thioredoxin + UDP (R02018, EC 1.17.4.1). Catalysed by ribonucleoside-diphosphate reductase alpha chain: nrdZ; ribonucleoside-diphosphate reductase beta chain: nrdB.
(8) dUDP => dUTP. ATP + dUDP <=> ADP + dUTP (R02331, EC 2.7.4.6). Catalysed by nucleoside-diphosphate kinase: ndk.

Adenine ribonucleotide biosynthesis, IMP => ADP,ATP (module M00049, partly present):
(1) IMP => N6-(1,2-Dicarboxyethyl)-AMP. Reaction R01135. No gene is listed for this step.
(2) N6-(1,2-Dicarboxyethyl)-AMP => AMP. Reaction R01083. No gene is listed for this step.
(3) AMP <=> ADP. ATP + AMP <=> 2 ADP (R00127, EC 2.7.4.3). Catalysed by adenylate kinase: adk (H6P87_01019).
(4) ADP <=> ATP. ATP + NDP <=> ADP + Nucleoside triphosphate (R00331, EC 2.7.4.6). Catalysed by nucleoside-diphosphate kinase: ndk.

Guanine ribonucleotide biosynthesis, IMP => GDP,GTP (module M00050, partly present):
(1) IMP => Xanthosine 5'-phosphate. Reaction R01130. No gene is listed for this step.
(2) Xanthosine 5'-phosphate => GMP. Reaction R01230 or R01231. No gene is listed for this step.
(3) GMP <=> GDP. ATP + GMP <=> ADP + GDP (R00332, EC 2.7.4.8). Catalysed by guanylate kinase: gmk (H6P87_01211).
(4) GDP <=> GTP. ATP + GDP <=> ADP + GTP (R00330, EC 2.7.4.6). Catalysed by nucleoside-diphosphate kinase: ndk.

Further reactions:
  1-(5-Phospho-D-ribosyl)-5-amino-4-imidazolecarboxylate <=> 1-(5'-Phosphoribosyl)-5-amino-4-(N-succinocarboxamide)-imidazole. ATP + 1-(5-Phospho-D-ribosyl)-5-amino-4-imidazolecarboxylate + L-Aspartate <=> ADP + Orthophosphate + 1-(5'-Phosphoribosyl)-5-amino-4-(N-succinocarboxamide)-imidazole (R04591, EC 6.3.2.6). Catalysed by phosphoribosylaminoimidazole-succinocarboxamide synthase: purC (H6P87_00298).
  Adenosine => Inosine. Adenosine + H2O <=> Inosine + Ammonia (R01560, EC 3.5.4.4). Catalysed by purine-nucleoside/S-methyl-5'-thioadenosine phosphorylase / adenosine deaminase: H6P87_00686.
  Inosine <=> Hypoxanthine. Inosine + Orthophosphate <=> Hypoxanthine + alpha-D-Ribose 1-phosphate (R01863, EC 2.4.2.1). Catalysed by purine-nucleoside/S-methyl-5'-thioadenosine phosphorylase / adenosine deaminase: H6P87_00686.
  Guanosine <=> Guanine. Guanosine + Orthophosphate <=> Guanine + alpha-D-Ribose 1-phosphate (R02147, EC 2.4.2.1). Catalysed by purine-nucleoside/S-methyl-5'-thioadenosine phosphorylase / adenosine deaminase: H6P87_00686.
  D-Ribose 5-phosphate => 5-Phospho-alpha-D-ribose 1-diphosphate. ATP + D-Ribose 5-phosphate <=> AMP + 5-Phospho-alpha-D-ribose 1-diphosphate (R01049, EC 2.7.6.1). Catalysed by ribose-phosphate pyrophosphokinase: prs_2 (H6P87_00132).
  dAMP <=> dADP. ATP + dAMP <=> ADP + dADP (R01547, EC 2.7.4.3). Catalysed by adenylate kinase: adk.
  Adenosine <=> Adenine. Adenosine + Orthophosphate <=> Adenine + alpha-D-Ribose 1-phosphate (R01561, EC 2.4.2.1). Catalysed by purine-nucleoside/S-methyl-5'-thioadenosine phosphorylase / adenosine deaminase: H6P87_00686.
  dGMP <=> dGDP. ATP + dGMP <=> ADP + dGDP (R02090, EC 2.7.4.8). Catalysed by guanylate kinase: gmk.
  dZMP => dZDP. dZMP + ATP <=> dZDP + ADP (R12852, EC 2.7.4.8). Catalysed by guanylate kinase: gmk.
  dZDP => dZTP. dZDP + ATP <=> dZTP + ADP (R12853, EC 2.7.4.6). Catalysed by nucleoside-diphosphate kinase: ndk.
  dGTP => Deoxyguanosine. dGTP + H2O <=> Deoxyguanosine + Triphosphate (R01856, EC 3.1.5.1). Catalysed by dGTPase: H6P87_00097.
  Guanosine 3'-diphosphate 5'-triphosphate <=> Guanosine 3',5'-bis(diphosphate). Guanosine 3'-diphosphate 5'-triphosphate + H2O <=> Guanosine 3',5'-bis(diphosphate) + Orthophosphate (R03409, EC 3.6.1.11, 3.6.1.40). Catalysed by exopolyphosphatase / guanosine-5'-triphosphate,3'-diphosphate pyrophosphatase: gppA (H6P87_00405).
  Guanosine 3',5'-bis(diphosphate) <=> GDP. Guanosine 3',5'-bis(diphosphate) + H2O <=> GDP + Diphosphate (R00336, EC 3.1.7.2). Catalysed by guanosine-3',5'-bis(diphosphate) 3'-pyrophosphohydrolase: H6P87_00918.
  IDP <=> ITP. ATP + IDP <=> ADP + ITP (R00722, EC 2.7.4.6). Catalysed by nucleoside-diphosphate kinase: ndk.
  dIDP <=> dITP. ATP + dIDP <=> ADP + dITP (R03530, EC 2.7.4.6). Catalysed by nucleoside-diphosphate kinase: ndk.

Modules complete in this genome:
  Deoxyribonucleotide biosynthesis, ADP/GDP/CDP/UDP => dATP/dGTP/dCTP/dUTP (M00053)
  PRPP biosynthesis, ribose-5P => PRPP (M00005)
